A KEGG organism pathway
Organism: Dehalococcoides mccartyi BAV1 (Prokaryotes > Bacteria > Chloroflexota > Dehalococcoides)
Genes are placed on KEGG's reference pathway by orthology. The organism may not use every step.

Genes:
  DehaBAV1_0568: enolase [K01689; EC 4.2.1.11]
  DehaBAV1_0861: Polyribonucleotide nucleotidyltransferase [K00962; EC 2.7.7.8]
  DehaBAV1_0169: DEAD/DEAH box helicase domain protein [K11927; EC 5.6.2.7]
  DehaBAV1_1215: transcription termination factor Rho [K03628]
  DehaBAV1_1354: metal dependent phosphohydrolase [K18682; EC 3.1.-.-]
  DehaBAV1_0415: beta-lactamase domain protein [K12574; EC 3.1.-.-]
  DehaBAV1_1208: chaperone protein DnaK [K04043]
  DehaBAV1_1236: chaperonin GroEL [K04077; EC 5.6.1.7]

Name of this pathway: RNA degradation - Dehalococcoides mccartyi BAV1
KEGG pathway deb03018
Class: Genetic Information Processing > Folding, sorting and degradation
